N(7)-methylguanine-tRNA biosynthesis in Stenotrophomonas koreensis

Class: tRNA modification. Proteins placed by automatic annotation (unreviewed entries).

Member: tRNA (guanine(46)-N(7))-methyltransferase (EC 2.1.1.33). Genes: trmB (ABB25_00475, A0A0R0BTK5)
  guanosine(46) in tRNA + S-adenosyl-L-methionine = N(7)-methylguanosine(46) in tRNA + S-adenosyl-L-homocysteine [RHEA:42708]
